Pyridoxal 5'-phosphate salvage in Rhodococcus wratislaviensis

Class: Cofactor metabolism. Proteins placed by automatic annotation (unreviewed entries).

Sub-pathway: pyridoxal 5'-phosphate from pyridoxine 5'-phosphate
Step 1 of 1: pyridoxal 5'-phosphate synthase (EC 1.4.3.5). Genes: pdxH (Rhow_007260, A0A402CHN5)
  pyridoxine 5'-phosphate + O2 = pyridoxal 5'-phosphate + H2O2 [RHEA:15149]
  pyridoxamine 5'-phosphate + O2 + H2O = pyridoxal 5'-phosphate + H2O2 + NH4(+) [RHEA:15817]
